Protein biosynthesis > ribosome biogenesis > large ribosomal subunit (LSU) > LSU processome > pre-60S ribosomal subunit nuclear export > ATP-dependent export factor (MDN1)
Selaginella moellendorffii, MapMan bin assignment (PLAZA 5.0)

Identifier: 17.1.2.2.2.4
Parent bin: Protein biosynthesis > ribosome biogenesis > large ribosomal subunit (LSU) > LSU processome > pre-60S ribosomal subunit nuclear export

Genes assigned to this bin (1):
- SMO141G0091
